# Protein biosynthesis > aminoacyl-tRNA synthetase activities > lysine-tRNA ligase

Organism: Acer truncatum
Source: MapMan bin assignment (PLAZA 5.0)

Genes assigned to this bin (3):
- Atru.chr3.2103
- Atru.chr3.2118
- Atru.chr7.849

Identifier: 17.2.13
Parent bin: Protein biosynthesis > aminoacyl-tRNA synthetase activities
